Protoheme biosynthesis in Lepidothrix coronata

Class: Porphyrin-containing compound metabolism. Proteins placed by automatic annotation (unreviewed entries).

Sub-pathway: protoheme from protoporphyrin-IX
Step 1 of 1: protoporphyrin ferrochelatase (EC 4.98.1.1). Genes: FECH (A0A6J0J6Q5)
  heme b + 2 H(+) = protoporphyrin IX + Fe(2+) [RHEA:22584]
